One subsystem of 2529382.3 (emmamglass/ProbioticsAndWomensHealth), a genome-scale metabolic model of Enterobacter quasihormaechei: 13 reactions and 18 genes.
The model file names no subsystems; reactions are grouped by the subsystem or pathway that their identifiers have in BiGG, VMH, KEGG or MetaCyc, so a group may be only a fragment of its pathway.
Identifiers like ecle:ECNIH2_09415 are KEGG genes, often of other species, which seem to stand in for this genome's matching genes.

1. Isocitrate Dehydrogenase (Nadp+), EC 1.1.1.42
   NADP + Isocitrate -> NADPH + CO2 + 2-Oxoglutarate  (cytosol)
   Genes: ecle:ECNIH2_09415

2. (5-Glutamyl)-peptide:amino-acid 5-glutamyltransferase, EC 2.3.2.2
   R-S-Glutathione + H2O <-> R-S-Cysteinylglycine + L-Glutamate  (cytosol)
   Genes: eclo:ENC_26370 or ecli:ECNIH5_04335

3. Gamma-Glutamylcysteine Synthetase, EC 6.3.2.2
   L-Cysteine + ATP + L-Glutamate -> gamma-Glutamylcysteine + ADP + Phosphate + H+  (cytosol)
   Genes: eclx:LI66_17500 or ecli:ECNIH5_05590

4. Glutathione Synthase, EC 6.3.2.3
   ATP + Glycine + gamma-Glutamylcysteine -> ADP + Phosphate + GSH + H+  (cytosol)
   Genes: eclz:LI64_17670

5. GLUTATHIONE PEROXIDASE 6, EC 1.11.1.9
   H2O2 + 2 GSH -> 2 H2O + Oxidized glutathione  (cytosol)
   Genes: ecli:ECNIH5_08880

6. Glutathione Reductase (Nadph), EC 1.6.4.2, 1.8.1.7
   NADPH + H+ + Oxidized glutathione <-> NADP + 2 GSH  (cytosol)
   Genes: ecli:ECNIH5_20850

7. gamma-L-Glutamyl-L-cysteinyl-glycine:spermidine ligase (ADP-forming), EC 6.3.1.8, 6.3.1.9
   Spermidine + ATP + GSH -> Glutathionylspermidine + ADP + Phosphate + H+  (cytosol)
   Genes: hpit:NCTC13334_00926 or ecli:ECNIH5_18175

8. gamma-L-Glutamyl-L-cysteinyl-glycine:spermidine amidase, EC 3.5.1.-, 3.5.1.78
   H2O + Glutathionylspermidine <-> GSH + Spermidine  (cytosol)
   Genes: hpit:NCTC13334_00926 or ecli:ECNIH5_18175

9. Glutathione:L-Amino-Acid 5-Glutamyltransferase, EC 2.3.2.2
   GSH + L-Amino acid <-> (5-L-Glutamyl)-L-amino acid + Cys-Gly  (cytosol)
   Genes: eclo:ENC_26370 or ecli:ECNIH5_04335

10. L-cysteinylglycine dipeptidase, EC 3.4.11.1, 3.4.11.2, 3.4.11.23
   Cys-Gly + H2O <-> Glycine + L-Cysteine  (cytosol)
   Genes: hsd:SD1D_1627 or eclo:ENC_16920 or ecle:ECNIH2_16940 or ecli:ECNIH5_15595 or ecle:ECNIH2_20860 or eclz:LI64_04555 or nii:Nit79A3_1360

11. Cytosol Aminopeptidase, EC 3.4.11.1, 3.4.11.2, 3.4.11.23
   R-S-Cysteinylglycine + H2O <-> R-S-Alanine + Glycine  (cytosol)
   Genes: hsd:SD1D_1627 or eclo:ENC_16920 or ecle:ECNIH2_16940 or ecli:ECNIH5_15595 or ecle:ECNIH2_20860 or eclz:LI64_04555 or nii:Nit79A3_1360

12. Glutathione Gamma-Glutamylaminopeptidase, EC 2.3.2.2, 3.4.19.13
   H2O + GSH <-> L-Glutamate + Cys-Gly  (cytosol)
   Genes: eclo:ENC_26370 or ecli:ECNIH5_04335

13. S-adenosylmethioninamine:cadaverine 3-aminopropyltransferase, EC 2.5.1.16
   S-Adenosylmethioninamine + Cadaverine <-> Aminopropylcadaverine + H+ + 5-Methylthioadenosine  (cytosol)
   Genes: eclz:LI64_03915

Genes: eclx:LI66_17500, ecli:ECNIH5_05590, ecli:ECNIH5_08880, hpit:NCTC13334_00926, ecli:ECNIH5_18175, ecle:ECNIH2_09415, hsd:SD1D_1627, eclo:ENC_16920, ecle:ECNIH2_16940, ecli:ECNIH5_15595, ecle:ECNIH2_20860, eclz:LI64_04555, nii:Nit79A3_1360, eclo:ENC_26370, ecli:ECNIH5_04335, eclz:LI64_03915, ecli:ECNIH5_20850, eclz:LI64_17670

Subsystem: Glutathione metabolism